MapMan bin: Protein homeostasis > ubiquitin-proteasome system > ubiquitin-fold protein conjugation > Cullin-based ubiquitylation complexes > CUL3-BTB E3 ubiquitin ligase complexes > BTB/POZ substrate adaptor activities > substate adaptor (BT)
Species: Physcomitrium patens
Database: MapMan bin assignment (PLAZA 5.0)
Identifier: 19.2.2.8.2.2.4
Parent bin: Protein homeostasis > ubiquitin-proteasome system > ubiquitin-fold protein conjugation > Cullin-based ubiquitylation complexes > CUL3-BTB E3 ubiquitin ligase complexes > BTB/POZ substrate adaptor activities

Genes assigned to this bin (3):
- LOC112292829 (BTB/POZ and TAZ domain-containing protein 4)
- LOC112276593 (BTB/POZ and TAZ domain-containing protein 3)
- LOC112287055 (BTB/POZ and TAZ domain-containing protein 4)
